Lipid metabolism > fatty acid biosynthesis > endoplasmic reticulum-localized fatty acid elongase (FAE) system > fatty acid elongation complex > enoyl-CoA reductase (ECR)
Calamus simplicifolius, MapMan bin assignment (PLAZA 5.0)

Identifier: 5.1.6.1.3
Parent bin: Lipid metabolism > fatty acid biosynthesis > endoplasmic reticulum-localized fatty acid elongase (FAE) system > fatty acid elongation complex

Genes assigned to this bin (2):
- CALSI_Maker00045475
- CALSI_Maker00014825
